Organism: Niveomyces insectorum RCEF 264. Proteins placed by automatic annotation (unreviewed entries).

Sub-pathway: 4-methyl-5-(2-phosphoethyl)-thiazole from 5-(2-hydroxyethyl)-4-methylthiazole
Step 1 of 1: hydroxyethylthiazole kinase (EC 2.7.1.50). Genes: SPI_06732 (A0A167QQC0)
  5-(2-hydroxyethyl)-4-methylthiazole + ATP = 4-methyl-5-(2-phosphooxyethyl)-thiazole + ADP + H(+) [RHEA:24212]

Sub-pathway: thiamine diphosphate from thiamine
Step 1 of 1: thiamine diphosphokinase (EC 2.7.6.2). Genes: SPI_00142 (A0A167ZVC8)
  thiamine + ATP = thiamine diphosphate + AMP + H(+) [RHEA:11576]

Not placed at a step:
Member. Genes: SPI_06394 (A0A167S3F6)
  N(6)-(pyridoxal phosphate)-L-lysyl-[4-amino-5-hydroxymethyl-2-methylpyrimidine phosphate synthase] + L-histidyl-[4-amino-5-hydroxymethyl-2-methylpyrimidine phosphate synthase] + 2 Fe(3+) + 4 H2O = L-lysyl-[4-amino-5-hydroxymethyl-2-methylpyrimidine phosphate synthase] + (2S)-2-amino-5-hydroxy-4-oxopentanoyl-[4-amino-5-hydroxymethyl-2-methylpyrimidine phosphate synthase] + 4-amino-2-methyl-5-(phosphooxymethyl)pyrimidine + 3-oxopropanoate + 2 Fe(2+) + 2 H(+) [RHEA:65756]

Pathway: thiamine diphosphate biosynthesis (cofactor biosynthesis) in Niveomyces insectorum RCEF 264.
